L-proline biosynthesis in Bombus bifarius

Class: Amino-acid biosynthesis. Proteins placed by automatic annotation (unreviewed entries).

Sub-pathway: L-glutamate 5-semialdehyde from L-glutamate
Step 2 of 2: glutamate-5-semialdehyde dehydrogenase (EC 1.2.1.41); glutamate 5-kinase (EC 2.7.2.11). Genes: LOC117210817 (A0A6P8M8M9)
  L-glutamate 5-semialdehyde + phosphate + NADP(+) = L-glutamyl 5-phosphate + NADPH + H(+) [RHEA:19541]
  L-glutamate + ATP = L-glutamyl 5-phosphate + ADP [RHEA:14877]

Sub-pathway: L-glutamate 5-semialdehyde from L-ornithine
Step 1 of 1: ornithine aminotransferase (EC 2.6.1.13). Genes: LOC117209838 (A0A6P8M3R7)
  a 2-oxocarboxylate + L-ornithine = L-glutamate 5-semialdehyde + an L-alpha-amino acid [RHEA:13877]

Sub-pathway: L-proline from L-glutamate 5-semialdehyde
Step 1 of 1: pyrroline-5-carboxylate reductase (EC 1.5.1.2). Genes: LOC117208741 (A0A6P8LXX3)
  L-proline + NAD(+) = (S)-1-pyrroline-5-carboxylate + NADH + 2 H(+) [RHEA:14105]
  L-proline + NADP(+) = (S)-1-pyrroline-5-carboxylate + NADPH + 2 H(+) [RHEA:14109]
Step 1 of 1: pyrroline-5-carboxylate reductase (EC 1.5.1.2). Genes: LOC117208741 (A0A6P8M6W2), LOC117214773 (A0A6P8NS02)
  L-proline + NADP(+) = (S)-1-pyrroline-5-carboxylate + NADPH + 2 H(+) [RHEA:14109]
  L-proline + NAD(+) = (S)-1-pyrroline-5-carboxylate + NADH + 2 H(+) [RHEA:14105]

Not placed at a step:
Other members. Genes: LOC117209838 (A0A6P8MIP2)
